Organism: Kocuria varians. Proteins placed by automatic annotation (unreviewed entries).

Sub-pathway: UDP-N-acetyl-alpha-D-glucosamine from N-acetyl-alpha-D-glucosamine 1-phosphate
Step 1 of 1: UDP-N-acetylglucosamine diphosphorylase (EC 2.7.7.23); glucosamine-1-phosphate N-acetyltransferase (EC 2.3.1.157). Genes: glmU (KVA01_04470, A0A4Y4D1P8), glmU (CIB50_0001377, A0A7D7Q865)
  N-acetyl-alpha-D-glucosamine 1-phosphate + UTP + H(+) = UDP-N-acetyl-alpha-D-glucosamine + diphosphate [RHEA:13509]
  alpha-D-glucosamine 1-phosphate + acetyl-CoA = N-acetyl-alpha-D-glucosamine 1-phosphate + CoA + H(+) [RHEA:13725]

Pathway: UDP-N-acetyl-alpha-D-glucosamine biosynthesis (nucleotide-sugar biosynthesis) in Kocuria varians.
